Organism: Utricularia gibba
Source: MapMan bin assignment (PLAZA 5.0)

Subgroup 1 (1):
unitig_8.g3180

ABC1-type kinase (1):
unitig_90.g27449

Subgroup 3 (1):
unitig_85.g27246

MapMan bin: Coenzyme metabolism > prenylquinone biosynthesis > accessory protein activities
Identifier: 7.8.5
Parent bin: Coenzyme metabolism > prenylquinone biosynthesis
Child terms with annotated genes: Coenzyme metabolism > prenylquinone biosynthesis > accessory protein activities > accessory protein (COQ4) (1); Coenzyme metabolism > prenylquinone biosynthesis > accessory protein activities > ABC1-type kinase (COQ8) (1); Coenzyme metabolism > prenylquinone biosynthesis > accessory protein activities > accessory protein (COQ9) (1)
